MapMan bin: Lipid metabolism > lipid degradation > fatty acid degradation > alternative beta-oxidation > monofunctional enoyl-CoA hydratase
Species: Salvia bowleyana
Database: MapMan bin assignment (PLAZA 5.0)
Identifier: 5.7.3.3.1
Parent bin: Lipid metabolism > lipid degradation > fatty acid degradation > alternative beta-oxidation

Genes assigned to this bin (2):
- SalBow7G0964
- SalBow6G2635
